AGORA2 Anaerobaculum hydrogeniformans OS1 ATCC BAA 1850: Glycerophospholipid metabolism
Organism: Anaerobaculum hydrogeniformans OS1 ATCC BAA 1850
120 reactions and 16 genes.

1. 14-methyl-hexa-decanoyl-ACP[acyl-carrier-protein] transferase (AIHPDCOATA), EC 2.3.1.180
   14-methyl-hexa-decanoyl-ACP + CoA <=> acyl carrier protein + fa12coa,Anteiso-C17:0 CoA Anteisoheptadecanoyl-CoA  (cytosol)
   Genes: 592015.5.peg.937

2. 2-methylbutanoyl-CoA[acyl-carrier-protein] transferase (2MBCOATA), EC 2.3.1.180
   2-methylbutanoyl-CoA(4-) + acyl carrier protein <=> 2-methylbutanoyl-ACP,2-methylbutyryl-ACP + CoA  (cytosol)
   Genes: 592015.5.peg.937

3. 12-methyl-tetra-decanoyl-ACP[acyl-carrier-protein] transferase (AIPDCOATA), EC 2.3.1.180
   12-methyl-tetra-decanoyl-ACP + CoA <=> acyl carrier protein + fa4coa,Anteiso-C15:0 CoA Anteisopentadecanoyl-CoA  (cytosol)
   Genes: 592015.5.peg.937

4. 2-methylpropionyl-CoA[acyl-carrier-protein] transferase (IBCOATA), EC 2.3.1.180
   acyl carrier protein + isobutyryl-CoA(4-) <=> 2-methylpropionyl-ACP,isobutyryl-ACP + CoA  (cytosol)
   Genes: 592015.5.peg.937

5. 14-methyl-pentadecanoyl-ACP[acyl-carrier-protein] transferase (IHDCOATA), EC 2.3.1.180
   14-methyl-pentadecanoyl-ACP + CoA <=> acyl carrier protein + fa6coa,Iso-C16:0 CoA Isohexadecanoyl-CoA  (cytosol)
   Genes: 592015.5.peg.937

6. 15-methyl-hexa-decanoyl-ACP[acyl-carrier-protein] transferase (IHPDCOATA), EC 2.3.1.180
   15-methyl-hexa-decanoyl-ACP + CoA <=> acyl carrier protein + fa11coa, Iso-C17:0 CoA Isoheptadecanoyl-CoA  (cytosol)
   Genes: 592015.5.peg.937

7. 13-methyl-tetra-decanoyl-ACP[acyl-carrier-protein] transferase (IPDCOATA), EC 2.3.1.180
   13-methyl-tetra-decanoyl-ACP + CoA <=> acyl carrier protein + fa3coa,Iso-C15:0 CoA Isopentadecanoyl-CoA  (cytosol)
   Genes: 592015.5.peg.937

8. 12-methyl-tridecanoyl-ACP[acyl-carrier-protein] transferase (ITDCOATA), EC 2.3.1.180
   12-methyl-tridecanoyl-ACP + CoA <=> acyl carrier protein + fa1coa,Iso-C14:0 CoA Isotetradecanoyl-CoA  (cytosol)
   Genes: 592015.5.peg.937

9. 3-methylbutanoyl-CoA[acyl-carrier-protein] transferase (IVCOATA), EC 2.3.1.180
   acyl carrier protein + Isovaleryl-CoA <=> 3-methylbutanoyl-ACP,isovaleryl-ACP + CoA  (cytosol)
   Genes: 592015.5.peg.937

10. hexadecanoyl-ACP[acyl-carrier-protein] transferase (PMTCOATA), EC 2.3.1.180
   CoA + Palmitoyl-ACP (n-C16:0ACP) <=> acyl carrier protein + Palmitoyl-CoA (n-C16:0CoA)  (cytosol)
   Genes: 592015.5.peg.937

11. stearyl-ACP[acyl-carrier-protein] transferase (STCOATA), EC 2.3.1.180
   CoA + Octadecanoyl-ACP (n-C18:0ACP) <=> acyl carrier protein + Stearoyl-CoA (n-C18:0CoA)  (cytosol)
   Genes: 592015.5.peg.937

12. tetradecanoyl-ACP[acyl-carrier-protein] transferase (TDCOATA), EC 2.3.1.180
   CoA + Myristoyl-ACP (n-C14:0ACP) <=> acyl carrier protein + Tetradecanoyl-CoA (n-C14:0CoA)  (cytosol)
   Genes: 592015.5.peg.937

13. myristoyl-1-acylglycerol-3-phosphate O-acyltransferase (ACOAAGPAT140), EC 2.3.1.51
   1-tetradecanoyl-sn-glycerol 3-phosphate + Tetradecanoyl-CoA (n-C14:0CoA) => CoA + 1,2-ditetradecanoyl-sn-glycerol 3-phosphate  (cytosol)
   Genes: 592015.5.peg.548

14. CDP-diacylglycerol synthetase (n-C14:0) (DASYN140), EC 2.7.7.41
   CTP + H+ + 1,2-ditetradecanoyl-sn-glycerol 3-phosphate => CDP-1,2-ditetradecanoylglycerol + Diphosphate  (cytosol)
   Genes: 592015.5.peg.111 and 592015.5.peg.2340

15. Phosphatidylglycerol synthase (n-C14:0) (PGSA140), EC 2.7.8.5
   CDP-1,2-ditetradecanoylglycerol + Glycerol 3-phosphate => CMP + H+ + Phosphatidylglycerophosphate (ditetradecanoyl, n-C14:0)  (cytosol)
   Genes: 592015.5.peg.1206

16. phosphatidylglycerol phosphate phosphatase (n-C14:0) (PGPP140), EC 3.1.3.27
   H2O + Phosphatidylglycerophosphate (ditetradecanoyl, n-C14:0) => Phosphatidylglycerol (ditetradecanoyl, n-C14:0) + phosphate  (cytosol)
   Genes: 592015.5.peg.2249

17. myristoyl-cardiolipin synthase (CLPNS140), EC 2.7.8.-
   2 Phosphatidylglycerol (ditetradecanoyl, n-C14:0) <=> cardiolipin (tetratetradecanoyl, n-C14:0) + Glycerol  (cytosol)
   Genes: 592015.5.peg.405

18. palmitoyl-cardiolipin synthase (CLPNS160), EC 2.7.8.-
   2 Phosphatidylglycerol (dihexadecanoyl, n-C16:0) <=> cardiolipin (tetrahexadecanoyl, n-C16:0) + Glycerol  (cytosol)
   Genes: 592015.5.peg.405

19. stearoyl-cardiolipin synthase (CLPNS180), EC 2.7.8.-
   2 Phosphatidylglycerol (dioctadecanoyl, n-C18:0) <=> cardiolipin (tetraoctadecanoyl, n-C18:0) + Glycerol  (cytosol)
   Genes: 592015.5.peg.405

20. anteisopentadecanoyl-cardiolipin synthase (CLPNSAI15), EC 2.7.8.-
   2 Phosphatidylglycerol (12-methyl-tetradecanoyl, anteiso-C15) <=> cardiolipin (12-methyl-tetradecanoyl, anteiso-C15) + Glycerol  (cytosol)
   Genes: 592015.5.peg.405

21. anteisoheptadecanoyl-cardiolipin synthase (CLPNSAI17), EC 2.7.8.-
   2 Phosphatidylglycerol (14-methyl-hexadecanoyl, anteiso-C17) <=> cardiolipin (14-methyl-hexadecanoyl, anteiso-C17) + Glycerol  (cytosol)
   Genes: 592015.5.peg.405

22. isotetradecanoyl-cardiolipin synthase (CLPNSI14), EC 2.7.8.-
   2 Phosphatidylglycerol (12-methyltridecanoyl, iso-C14) <=> cardiolipin (12-methyl-tridecanoyl, iso-C14) + Glycerol  (cytosol)
   Genes: 592015.5.peg.405

23. isopentadecanoyl-cardiolipin synthase (CLPNSI15), EC 2.7.8.-
   2 Phosphatidylglycerol (13-methyltetradecanoyl, iso-C15) <=> cardiolipin (13-methyl-tetradecanoyl, iso-C15) + Glycerol  (cytosol)
   Genes: 592015.5.peg.405

24. isohexadecanoyl-cardiolipin synthase (CLPNSI16), EC 2.7.8.-
   2 Phosphatidylglycerol (14-methylpentadecanoyl, iso-C16) <=> cardiolipin (14-methyl-pentadecanoyl, iso-C16) + Glycerol  (cytosol)
   Genes: 592015.5.peg.405

25. isoheptadecanoyl-cardiolipin synthase (CLPNSI17), EC 2.7.8.-
   2 Phosphatidylglycerol (15-methyl-hexadecanoyl, iso-C17) <=> cardiolipin (15-methyl-hexadecanoyl, iso-C17) + Glycerol  (cytosol)
   Genes: 592015.5.peg.405

26. Glycerol dehydrogenase (GLYCDx), EC 1.1.1.6
   Glycerol + NAD+ => glycerone + H+ + NADH  (cytosol)
   Genes: 592015.5.peg.346

27. Glycerol Kinase (GLYK), EC 2.7.1.30
   ATP + Glycerol => ADP + Glycerol 3-phosphate + H+  (cytosol)
   Genes: 592015.5.peg.29

28. glycerol-3-phosphate acyltransferase (C12:0) (G3PAT120), EC 2.3.1.15
   Dodecanoyl-ACP (n-C12:0ACP) + Glycerol 3-phosphate => 1-acyl-sn-glycerol 3-phosphate(2-) + acyl carrier protein  (cytosol)
   Genes: (592015.5.peg.1504 and 592015.5.peg.941) or (592015.5.peg.1988 and 592015.5.peg.941)

29. 1-tetradecanoyl-sn-glycerol 3-phosphate O-acyltransferase (n-C12:0) (AGPAT120), EC 2.3.1.51
   1-acyl-sn-glycerol 3-phosphate(2-) + Dodecanoyl-ACP (n-C12:0ACP) => acyl carrier protein + 1,2-didodecanoyl-sn-glycerol 3-phosphate  (cytosol)
   Genes: 592015.5.peg.548

30. CDP-diacylglycerol synthetase (n-C12:0) (DASYN120), EC 2.7.7.41
   CTP + H+ + 1,2-didodecanoyl-sn-glycerol 3-phosphate => CDP-1,2-didodecanoylglycerol + Diphosphate  (cytosol)
   Genes: 592015.5.peg.111 and 592015.5.peg.2340

31. Phosphatidylglycerol synthase (n-C12:0) (PGSA120), EC 2.7.8.5
   CDP-1,2-didodecanoylglycerol + Glycerol 3-phosphate => CMP + H+ + Phosphatidylglycerophosphate (didodecanoyl, n-C12:0)  (cytosol)
   Genes: 592015.5.peg.1206

32. phosphatidylglycerol phosphate phosphatase (n-C14:0) (PGPP120), EC 3.1.3.27
   H2O + Phosphatidylglycerophosphate (didodecanoyl, n-C12:0) => Phosphatidylglycerol (didodecanoyl, n-C12:0) + phosphate  (cytosol)
   Genes: 592015.5.peg.2249

33. Phosphatidylserine syntase (n-C12:0) (PSSA120), EC 2.7.8.8
   CDP-1,2-didodecanoylglycerol + L-serine => CMP + H+ + phosphatidylserine (didodecanoyl, n-C12:0)  (cytosol)
   Genes: 592015.5.peg.299

34. Phosphatidylserine decarboxylase (n-C12:0) (PSD120), EC 4.1.1.65
   H+ + phosphatidylserine (didodecanoyl, n-C12:0) => CO2 + phosphatidylethanolamine (didodecanoyl, n-C12:0)  (cytosol)
   Genes: 592015.5.peg.300

35. glycerol-3-phosphate acyltransferase (C14:0) (G3PAT140), EC 2.3.1.15
   Glycerol 3-phosphate + Myristoyl-ACP (n-C14:0ACP) => 1-tetradecanoyl-sn-glycerol 3-phosphate + acyl carrier protein  (cytosol)
   Genes: (592015.5.peg.1504 and 592015.5.peg.941) or (592015.5.peg.1988 and 592015.5.peg.941)

36. 1-tetradecanoyl-sn-glycerol 3-phosphate O-acyltransferase (n-C14:0) (AGPAT140), EC 2.3.1.51
   1-tetradecanoyl-sn-glycerol 3-phosphate + Myristoyl-ACP (n-C14:0ACP) => acyl carrier protein + 1,2-ditetradecanoyl-sn-glycerol 3-phosphate  (cytosol)
   Genes: 592015.5.peg.548

37. glycerol-3-phosphate acyltransferase (C14:1) (G3PAT141), EC 2.3.1.15
   Glycerol 3-phosphate + cis-tetradec-7-enoyl-[acyl-carrier protein] (n-C14:1) => 1-tetradec-7-enoyl-sn-glycerol 3-phosphate + acyl carrier protein  (cytosol)
   Genes: (592015.5.peg.1504 and 592015.5.peg.941) or (592015.5.peg.1988 and 592015.5.peg.941)

38. 1-tetradec-7-enoyl-sn-glycerol 3-phosphate O-acyltransferase (n-C14:1) (AGPAT141), EC 2.3.1.51
   1-tetradec-7-enoyl-sn-glycerol 3-phosphate + cis-tetradec-7-enoyl-[acyl-carrier protein] (n-C14:1) => acyl carrier protein + 1,2-ditetradec-7-enoyl-sn-glycerol 3-phosphate  (cytosol)
   Genes: 592015.5.peg.548

39. CDP-diacylglycerol synthetase (n-C14:1) (DASYN141), EC 2.7.7.41
   CTP + H+ + 1,2-ditetradec-7-enoyl-sn-glycerol 3-phosphate => CDP-1,2-ditetradec-7-enoylglycerol + Diphosphate  (cytosol)
   Genes: 592015.5.peg.111 and 592015.5.peg.2340

40. Phosphatidylglycerol synthase (n-C14:1) (PGSA141), EC 2.7.8.5
   CDP-1,2-ditetradec-7-enoylglycerol + Glycerol 3-phosphate => CMP + H+ + Phosphatidylglycerophosphate (ditetradec-7-enoyl, n-C14:1)  (cytosol)
   Genes: 592015.5.peg.1206

41. phosphatidylglycerol phosphate phosphatase (n-C14:1) (PGPP141), EC 3.1.3.27
   H2O + Phosphatidylglycerophosphate (ditetradec-7-enoyl, n-C14:1) => Phosphatidylglycerol (ditetradec-7-enoyl, n-C14:1) + phosphate  (cytosol)
   Genes: 592015.5.peg.2249

42. Phosphatidylserine syntase (n-C14:1) (PSSA141), EC 2.7.8.8
   CDP-1,2-ditetradec-7-enoylglycerol + L-serine => CMP + H+ + phosphatidylserine (ditetradec-7-enoyl, n-C14:1)  (cytosol)
   Genes: 592015.5.peg.299

43. Phosphatidylserine decarboxylase (n-C14:1) (PSD141), EC 4.1.1.65
   H+ + phosphatidylserine (ditetradec-7-enoyl, n-C14:1) => CO2 + phosphatidylethanolamine (ditetradec-7-enoyl, n-C14:1)  (cytosol)
   Genes: 592015.5.peg.300

44. glycerol-3-phosphate acyltransferase (C16:0) (G3PAT160), EC 2.3.1.15
   Glycerol 3-phosphate + Palmitoyl-ACP (n-C16:0ACP) => 1-hexadecanoyl-sn-glycerol 3-phosphate + acyl carrier protein  (cytosol)
   Genes: (592015.5.peg.1504 and 592015.5.peg.941) or (592015.5.peg.1988 and 592015.5.peg.941)

45. palmitoyl-1-acylglycerol-3-phosphate O-acyltransferase (ACOAAGPAT160), EC 2.3.1.51
   1-hexadecanoyl-sn-glycerol 3-phosphate + Palmitoyl-CoA (n-C16:0CoA) => CoA + 1,2-dihexadecanoyl-sn-glycerol 3-phosphate  (cytosol)
   Genes: 592015.5.peg.548

46. CDP-diacylglycerol synthetase (n-C16:0) (DASYN160), EC 2.7.7.41
   CTP + H+ + 1,2-dihexadecanoyl-sn-glycerol 3-phosphate => CDP-1,2-dihexadecanoylglycerol + Diphosphate  (cytosol)
   Genes: 592015.5.peg.111 and 592015.5.peg.2340

47. Phosphatidylglycerol synthase (n-C16:0) (PGSA160), EC 2.7.8.5
   CDP-1,2-dihexadecanoylglycerol + Glycerol 3-phosphate => CMP + H+ + Phosphatidylglycerophosphate (dihexadecanoyl, n-C16:0)  (cytosol)
   Genes: 592015.5.peg.1206

48. phosphatidylglycerol phosphate phosphatase (n-C16:0) (PGPP160), EC 3.1.3.27
   H2O + Phosphatidylglycerophosphate (dihexadecanoyl, n-C16:0) => Phosphatidylglycerol (dihexadecanoyl, n-C16:0) + phosphate  (cytosol)
   Genes: 592015.5.peg.2249

49. Phosphatidylserine syntase (n-C16:0) (PSSA160), EC 2.7.8.8
   CDP-1,2-dihexadecanoylglycerol + L-serine => CMP + H+ + phosphatidylserine (dihexadecanoyl, n-C16:0)  (cytosol)
   Genes: 592015.5.peg.299

50. Phosphatidylserine decarboxylase (n-C16:0) (PSD160), EC 4.1.1.65
   H+ + phosphatidylserine (dihexadecanoyl, n-C16:0) => CO2 + phosphatidylethanolamine (dihexadecanoyl, n-C16:0)  (cytosol)
   Genes: 592015.5.peg.300

51. 1-hexadecanoyl-sn-glycerol 3-phosphate O-acyltransferase (n-C16:0) (AGPAT160), EC 2.3.1.51
   1-hexadecanoyl-sn-glycerol 3-phosphate + Palmitoyl-ACP (n-C16:0ACP) => acyl carrier protein + 1,2-dihexadecanoyl-sn-glycerol 3-phosphate  (cytosol)
   Genes: 592015.5.peg.548

52. glycerol-3-phosphate acyltransferase (C16:1) (G3PAT161), EC 2.3.1.15
   Glycerol 3-phosphate + cis-hexadec-9-enoyl-[acyl-carrier protein] (n-C16:1) => 1-hexadec-9-enoyl-sn-glycerol 3-phosphate + acyl carrier protein  (cytosol)
   Genes: (592015.5.peg.1504 and 592015.5.peg.941) or (592015.5.peg.1988 and 592015.5.peg.941)

53. 1-hexadec-7-enoyl-sn-glycerol 3-phosphate O-acyltransferase (n-C16:1) (AGPAT161), EC 2.3.1.51
   1-hexadec-9-enoyl-sn-glycerol 3-phosphate + cis-hexadec-9-enoyl-[acyl-carrier protein] (n-C16:1) => acyl carrier protein + 1,2-dihexadec-9-enoyl-sn-glycerol 3-phosphate  (cytosol)
   Genes: 592015.5.peg.548

54. CDP-diacylglycerol synthetase (n-C16:1) (DASYN161), EC 2.7.7.41
   CTP + H+ + 1,2-dihexadec-9-enoyl-sn-glycerol 3-phosphate => CDP-1,2-dihexadec-9-enoylglycerol + Diphosphate  (cytosol)
   Genes: 592015.5.peg.111 and 592015.5.peg.2340

55. Phosphatidylglycerol synthase (n-C16:1) (PGSA161), EC 2.7.8.5
   CDP-1,2-dihexadec-9-enoylglycerol + Glycerol 3-phosphate => CMP + H+ + Phosphatidylglycerophosphate (dihexadec-9-enoyl, n-C16:1)  (cytosol)
   Genes: 592015.5.peg.1206

56. phosphatidylglycerol phosphate phosphatase (n-C16:1) (PGPP161), EC 3.1.3.27
   H2O + Phosphatidylglycerophosphate (dihexadec-9-enoyl, n-C16:1) => Phosphatidylglycerol (dihexadec-9-enoyl, n-C16:1) + phosphate  (cytosol)
   Genes: 592015.5.peg.2249

57. Phosphatidylserine syntase (n-C16:1) (PSSA161), EC 2.7.8.8
   CDP-1,2-dihexadec-9-enoylglycerol + L-serine => CMP + H+ + phosphatidylserine (dihexadec-9-enoyl, n-C16:1)  (cytosol)
   Genes: 592015.5.peg.299

58. Phosphatidylserine decarboxylase (n-C16:1) (PSD161), EC 4.1.1.65
   H+ + phosphatidylserine (dihexadec-9-enoyl, n-C16:1) => CO2 + phosphatidylethanolamine (dihexadec-9enoyl, n-C16:1)  (cytosol)
   Genes: 592015.5.peg.300

59. glycerol-3-phosphate acyltransferase (C18:0) (G3PAT180), EC 2.3.1.15
   Glycerol 3-phosphate + Octadecanoyl-ACP (n-C18:0ACP) => 1-octadecanoyl-sn-glycerol 3-phosphate + acyl carrier protein  (cytosol)
   Genes: (592015.5.peg.1504 and 592015.5.peg.941) or (592015.5.peg.1988 and 592015.5.peg.941)

60. stearoyl-1-acylglycerol-3-phosphate O-acyltransferase (ACOAAGPAT180), EC 2.3.1.51
   1-octadecanoyl-sn-glycerol 3-phosphate + Stearoyl-CoA (n-C18:0CoA) => CoA + 1,2-dioctadecanoyl-sn-glycerol 3-phosphate  (cytosol)
   Genes: 592015.5.peg.548

61. CDP-diacylglycerol synthetase (n-C18:0) (DASYN180), EC 2.7.7.41
   CTP + H+ + 1,2-dioctadecanoyl-sn-glycerol 3-phosphate => CDP-1,2-dioctadecanoylglycerol + Diphosphate  (cytosol)
   Genes: 592015.5.peg.111 and 592015.5.peg.2340

62. Phosphatidylglycerol synthase (n-C18:0) (PGSA180), EC 2.7.8.5
   CDP-1,2-dioctadecanoylglycerol + Glycerol 3-phosphate => CMP + H+ + Phosphatidylglycerophosphate (dioctadecanoyl, n-C18:0)  (cytosol)
   Genes: 592015.5.peg.1206

63. phosphatidylglycerol phosphate phosphatase (n-C18:0) (PGPP180), EC 3.1.3.27
   H2O + Phosphatidylglycerophosphate (dioctadecanoyl, n-C18:0) => Phosphatidylglycerol (dioctadecanoyl, n-C18:0) + phosphate  (cytosol)
   Genes: 592015.5.peg.2249

64. Phosphatidylserine syntase (n-C18:0) (PSSA180), EC 2.7.8.8
   CDP-1,2-dioctadecanoylglycerol + L-serine => CMP + H+ + phosphatidylserine (dioctadecanoyl, n-C18:0)  (cytosol)
   Genes: 592015.5.peg.299

65. Phosphatidylserine decarboxylase (n-C18:0) (PSD180), EC 4.1.1.65
   H+ + phosphatidylserine (dioctadecanoyl, n-C18:0) => CO2 + phosphatidylethanolamine (dioctadecanoyl, n-C18:0)  (cytosol)
   Genes: 592015.5.peg.300

66. 1-octadecanoyl-sn-glycerol 3-phosphate O-acyltransferase (n-C18:0) (AGPAT180), EC 2.3.1.51
   1-octadecanoyl-sn-glycerol 3-phosphate + Octadecanoyl-ACP (n-C18:0ACP) => acyl carrier protein + 1,2-dioctadecanoyl-sn-glycerol 3-phosphate  (cytosol)
   Genes: 592015.5.peg.548

67. glycerol-3-phosphate acyltransferase (C18:1) (G3PAT181), EC 2.3.1.15
   Glycerol 3-phosphate + cis-octadec-11-enoyl-[acyl-carrier protein] (n-C18:1) => 1-octadec-11-enoyl-sn-glycerol 3-phosphate + acyl carrier protein  (cytosol)
   Genes: (592015.5.peg.1504 and 592015.5.peg.941) or (592015.5.peg.1988 and 592015.5.peg.941)

68. 1-octadec-7-enoyl-sn-glycerol 3-phosphate O-acyltransferase (n-C18:1) (AGPAT181), EC 2.3.1.51
   1-octadec-11-enoyl-sn-glycerol 3-phosphate + cis-octadec-11-enoyl-[acyl-carrier protein] (n-C18:1) => acyl carrier protein + 1,2-dioctadec-11-enoyl-sn-glycerol 3-phosphate  (cytosol)
   Genes: 592015.5.peg.548

69. CDP-diacylglycerol synthetase (n-C18:1) (DASYN181), EC 2.7.7.41
   CTP + H+ + 1,2-dioctadec-11-enoyl-sn-glycerol 3-phosphate => CDP-1,2-dioctadec-11-enoylglycerol + Diphosphate  (cytosol)
   Genes: 592015.5.peg.111 and 592015.5.peg.2340

70. Phosphatidylglycerol synthase (n-C18:1) (PGSA181), EC 2.7.8.5
   CDP-1,2-dioctadec-11-enoylglycerol + Glycerol 3-phosphate => CMP + H+ + Phosphatidylglycerophosphate (dioctadec-11-enoyl, n-C18:1)  (cytosol)
   Genes: 592015.5.peg.1206

71. phosphatidylglycerol phosphate phosphatase (n-C18:1) (PGPP181), EC 3.1.3.27
   H2O + Phosphatidylglycerophosphate (dioctadec-11-enoyl, n-C18:1) => Phosphatidylglycerol (dioctadec-11-enoyl, n-C18:1) + phosphate  (cytosol)
   Genes: 592015.5.peg.2249

72. Phosphatidylserine syntase (n-C18:1) (PSSA181), EC 2.7.8.8
   CDP-1,2-dioctadec-11-enoylglycerol + L-serine => CMP + H+ + phosphatidylserine (dioctadec-11-enoyl, n-C18:1)  (cytosol)
   Genes: 592015.5.peg.299

73. Phosphatidylserine decarboxylase (n-C18:1) (PSD181), EC 4.1.1.65
   H+ + phosphatidylserine (dioctadec-11-enoyl, n-C18:1) => CO2 + phosphatidylethanolamine (dioctadec-11-enoyl, n-C18:1)  (cytosol)
   Genes: 592015.5.peg.300

74. anteisopentadecanoyl-glycerol-3-phosphate O-acyltransferase (G3PATAI15), EC 2.3.1.15
   fa4coa,Anteiso-C15:0 CoA Anteisopentadecanoyl-CoA + Glycerol 3-phosphate + H+ => 1-anteisopentadecanoyl-sn-glycerol 3-phosphate (12-methyl-tetradecanoyl, anteiso-C15) + CoA  (cytosol)
   Genes: (592015.5.peg.1504 and 592015.5.peg.941) or (592015.5.peg.1988 and 592015.5.peg.941)

75. anteisopentadecanoyl-1-acylglycerol-3-phosphate O-acyltransferase (ACOAAGPATAI15), EC 2.3.1.51
   1-anteisopentadecanoyl-sn-glycerol 3-phosphate (12-methyl-tetradecanoyl, anteiso-C15) + fa4coa,Anteiso-C15:0 CoA Anteisopentadecanoyl-CoA => CoA + H+ + 1,2-dianteisopentadecanoyl-sn-glycerol 3-phosphate (12-methyl-tetradecanoyl, anteiso-C15)  (cytosol)
   Genes: 592015.5.peg.548

76. anteisopentadecanoyl-phosphatidate cytidylyltransferase (DASYNAI15), EC 2.7.7.41
   CTP + H+ + 1,2-dianteisopentadecanoyl-sn-glycerol 3-phosphate (12-methyl-tetradecanoyl, anteiso-C15) => CDP-1,2-dianteisopentadecanoylglycerol (12-methyl-tetradecanoyl, anteiso-C15) + Diphosphate  (cytosol)
   Genes: 592015.5.peg.111 and 592015.5.peg.2340

77. anteisopentadecanoyl-CDPdiacylglycerolsn-glycerol-3-phosphate 3-phosphatidyltransferase (PGSAAI15), EC 2.7.8.5
   CDP-1,2-dianteisopentadecanoylglycerol (12-methyl-tetradecanoyl, anteiso-C15) + Glycerol 3-phosphate => CMP + H+ + Phosphatidylglycerophosphate (12-methyl-tetradecanoyl, anteiso-C15)  (cytosol)
   Genes: 592015.5.peg.1206

78. anteisopentadecanoyl-Phosphatidylglycerophosphate phosphohydrolase (PGPPAI15), EC 3.1.3.27
   H2O + Phosphatidylglycerophosphate (12-methyl-tetradecanoyl, anteiso-C15) => Phosphatidylglycerol (12-methyl-tetradecanoyl, anteiso-C15) + phosphate  (cytosol)
   Genes: 592015.5.peg.2249

79. anteisopentadecanoyl-CDPdiacylglycerol-serine O-phosphatidyltransferase (PSSAAI15), EC 2.7.8.8
   CDP-1,2-dianteisopentadecanoylglycerol (12-methyl-tetradecanoyl, anteiso-C15) + L-serine => CMP + H+ + Phosphatidylserine (12-methyl-tetradecanoyl, anteiso-C15)  (cytosol)
   Genes: 592015.5.peg.299

80. anteisopentadecanoyl-phosphatidylserine decarboxylase (PSDAI15), EC 4.1.1.65
   H+ + Phosphatidylserine (12-methyl-tetradecanoyl, anteiso-C15) => CO2 + Phosphatidylethanolamine (12-methyl-tetradecanoyl, anteiso-C15)  (cytosol)
   Genes: 592015.5.peg.300

81. anteisoheptadecanoyl-glycerol-3-phosphate O-acyltransferase (G3PATAI17), EC 2.3.1.15
   fa12coa,Anteiso-C17:0 CoA Anteisoheptadecanoyl-CoA + Glycerol 3-phosphate => 1-anteisoheptadecanoyl-sn-glycerol 3-phosphate (14-methyl-hexadecanoyl, anteiso-C17) + CoA  (cytosol)
   Genes: (592015.5.peg.1504 and 592015.5.peg.941) or (592015.5.peg.1988 and 592015.5.peg.941)

82. anteisoheptadecanoyl-1-acylglycerol-3-phosphate O-acyltransferase (ACOAAGPATAI17), EC 2.3.1.51
   1-anteisoheptadecanoyl-sn-glycerol 3-phosphate (14-methyl-hexadecanoyl, anteiso-C17) + fa12coa,Anteiso-C17:0 CoA Anteisoheptadecanoyl-CoA => CoA + 1,2-dianteisoheptadecanoyl-sn-glycerol 3-phosphate (14-methyl-hexadecanoyl, anteiso-C17)  (cytosol)
   Genes: 592015.5.peg.548

83. anteisoheptadecanoyl-phosphatidate cytidylyltransferase (DASYNAI17), EC 2.7.7.41
   CTP + H+ + 1,2-dianteisoheptadecanoyl-sn-glycerol 3-phosphate (14-methyl-hexadecanoyl, anteiso-C17) => CDP-1,2-dianteisoheptadecanoylglycerol (14-methyl-hexadecanoyl, anteiso-C17) + Diphosphate  (cytosol)
   Genes: 592015.5.peg.111 and 592015.5.peg.2340

84. anteisoheptadecanoyl-CDPdiacylglycerolsn-glycerol-3-phosphate 3-phosphatidyltransferase (PGSAAI17), EC 2.7.8.5
   CDP-1,2-dianteisoheptadecanoylglycerol (14-methyl-hexadecanoyl, anteiso-C17) + Glycerol 3-phosphate => CMP + H+ + Phosphatidylglycerophosphate (14-methyl-hexadecanoyl, anteiso-C17)  (cytosol)
   Genes: 592015.5.peg.1206

85. anteisoheptadecanoyl-Phosphatidylglycerophosphate phosphohydrolase (PGPPAI17), EC 3.1.3.27
   H2O + Phosphatidylglycerophosphate (14-methyl-hexadecanoyl, anteiso-C17) => Phosphatidylglycerol (14-methyl-hexadecanoyl, anteiso-C17) + phosphate  (cytosol)
   Genes: 592015.5.peg.2249

86. anteisoheptadecanoyl-CDPdiacylglycerol-serine O-phosphatidyltransferase (PSSAAI17), EC 2.7.8.8
   CDP-1,2-dianteisoheptadecanoylglycerol (14-methyl-hexadecanoyl, anteiso-C17) + L-serine => CMP + H+ + Phosphatidylserine (14-methyl-hexadecanoyl, anteiso-C17)  (cytosol)
   Genes: 592015.5.peg.299

87. anteisoheptadecanoyl-phosphatidylserine decarboxylase (PSDAI17), EC 4.1.1.65
   H+ + Phosphatidylserine (14-methyl-hexadecanoyl, anteiso-C17) => CO2 + Phosphatidylethanolamine (14-methyl-hexadecanoyl, anteiso-C17)  (cytosol)
   Genes: 592015.5.peg.300

88. isotetradecanoyl-glycerol-3-phosphate O-acyltransferase (G3PATI14), EC 2.3.1.15
   Glycerol 3-phosphate + H+ + fa1coa,Iso-C14:0 CoA Isotetradecanoyl-CoA => 1-isotetradecanoyl-sn-glycerol 3-phosphate (12-methyl-tridecanoyl, iso-C14) + CoA  (cytosol)
   Genes: (592015.5.peg.1504 and 592015.5.peg.941) or (592015.5.peg.1988 and 592015.5.peg.941)

89. isotetradecanoyl-1-acylglycerol-3-phosphate O-acyltransferase (ACOAAGPATI14), EC 2.3.1.51
   1-isotetradecanoyl-sn-glycerol 3-phosphate (12-methyl-tridecanoyl, iso-C14) + fa1coa,Iso-C14:0 CoA Isotetradecanoyl-CoA => CoA + H+ + 1,2-diisotetradecanoyl-sn-glycerol 3-phosphate (12-methyl-tridecanoyl, iso-C14)  (cytosol)
   Genes: 592015.5.peg.548

90. isotetradecanoyl-phosphatidate cytidylyltransferase (DASYNI14), EC 2.7.7.41
   CTP + H+ + 1,2-diisotetradecanoyl-sn-glycerol 3-phosphate (12-methyl-tridecanoyl, iso-C14) => CDP-1,2-diisotetradecanoylglycerol (12-methyl-tridecanoyl, iso-C14) + Diphosphate  (cytosol)
   Genes: 592015.5.peg.111 and 592015.5.peg.2340

91. isotetradecanoyl-CDPdiacylglycerolsn-glycerol-3-phosphate 3-phosphatidyltransferase (PGSAI14), EC 2.7.8.5
   CDP-1,2-diisotetradecanoylglycerol (12-methyl-tridecanoyl, iso-C14) + Glycerol 3-phosphate => CMP + H+ + Phosphatidylglycerophosphate (12-methyltridecanoyl, iso-C14)  (cytosol)
   Genes: 592015.5.peg.1206

92. isotetradecanoyl-Phosphatidylglycerophosphate phosphohydrolase (PGPPI14), EC 3.1.3.27
   H2O + Phosphatidylglycerophosphate (12-methyltridecanoyl, iso-C14) => Phosphatidylglycerol (12-methyltridecanoyl, iso-C14) + phosphate  (cytosol)
   Genes: 592015.5.peg.2249

93. isotetradecanoyl-CDPdiacylglycerol-serine O-phosphatidyltransferase (PSSAI14), EC 2.7.8.8
   CDP-1,2-diisotetradecanoylglycerol (12-methyl-tridecanoyl, iso-C14) + L-serine => CMP + H+ + Phosphatidylserine (12-methyl-tridecanoyl, iso-C14)  (cytosol)
   Genes: 592015.5.peg.299

94. isotetradecanoyl-phosphatidylserine decarboxylase (PSDI14), EC 4.1.1.65
   H+ + Phosphatidylserine (12-methyl-tridecanoyl, iso-C14) => CO2 + Phosphatidylethanolamine (12-methyl-tridecanoyl, iso-C14)  (cytosol)
   Genes: 592015.5.peg.300

95. isopentadecanoyl-glycerol-3-phosphate O-acyltransferase (G3PATI15), EC 2.3.1.15
   Glycerol 3-phosphate + H+ + fa3coa,Iso-C15:0 CoA Isopentadecanoyl-CoA => 1-isopentadecanoyl-sn-glycerol 3-phosphate (13-methyl-tetradecanoyl, iso-C15) + CoA  (cytosol)
   Genes: (592015.5.peg.1504 and 592015.5.peg.941) or (592015.5.peg.1988 and 592015.5.peg.941)

96. isopentadecanoyl-1-acylglycerol-3-phosphate O-acyltransferase (ACOAAGPATI15), EC 2.3.1.51
   1-isopentadecanoyl-sn-glycerol 3-phosphate (13-methyl-tetradecanoyl, iso-C15) + fa3coa,Iso-C15:0 CoA Isopentadecanoyl-CoA => CoA + H+ + 1,2-diisopentadecanoyl-sn-glycerol 3-phosphate (13-methyl-tetradecanoyl, iso-C15)  (cytosol)
   Genes: 592015.5.peg.548

97. isopentadecanoyl-phosphatidate cytidylyltransferase (DASYNI15), EC 2.7.7.41
   CTP + H+ + 1,2-diisopentadecanoyl-sn-glycerol 3-phosphate (13-methyl-tetradecanoyl, iso-C15) => CDP-1,2-diisopentadecanoylglycerol (13-methyl-tetradecanoyl, iso-C15) + Diphosphate  (cytosol)
   Genes: 592015.5.peg.111 and 592015.5.peg.2340

98. isopentadecanoyl-CDPdiacylglycerolsn-glycerol-3-phosphate 3-phosphatidyltransferase (PGSAI15), EC 2.7.8.5
   CDP-1,2-diisopentadecanoylglycerol (13-methyl-tetradecanoyl, iso-C15) + Glycerol 3-phosphate => CMP + H+ + Phosphatidylglycerophosphate (13-methyltetradecanoyl, iso-C15)  (cytosol)
   Genes: 592015.5.peg.1206

99. isopentadecanoyl-Phosphatidylglycerophosphate phosphohydrolase (PGPPI15), EC 3.1.3.27
   H2O + Phosphatidylglycerophosphate (13-methyltetradecanoyl, iso-C15) => Phosphatidylglycerol (13-methyltetradecanoyl, iso-C15) + phosphate  (cytosol)
   Genes: 592015.5.peg.2249

100. isopentadecanoyl-CDPdiacylglycerol-serine O-phosphatidyltransferase (PSSAI15), EC 2.7.8.8
   CDP-1,2-diisopentadecanoylglycerol (13-methyl-tetradecanoyl, iso-C15) + L-serine => CMP + H+ + Phosphatidylserine (13-methyl-tetradecanoyl, iso-C15)  (cytosol)
   Genes: 592015.5.peg.299

101. isopentadecanoyl-phosphatidylserine decarboxylase (PSDI15), EC 4.1.1.65
   H+ + Phosphatidylserine (13-methyl-tetradecanoyl, iso-C15) => CO2 + Phosphatidylethanolamine (13-methyl-tetradecanoyl, iso-C15)  (cytosol)
   Genes: 592015.5.peg.300

102. isohexadecanoyl-glycerol-3-phosphate O-acyltransferase (G3PATI16), EC 2.3.1.15
   Glycerol 3-phosphate + H+ + fa6coa,Iso-C16:0 CoA Isohexadecanoyl-CoA => 1-isohexadecanoyl-sn-glycerol 3-phosphate (14-methyl-pentadecanoyl, iso-C16) + CoA  (cytosol)
   Genes: (592015.5.peg.1504 and 592015.5.peg.941) or (592015.5.peg.1988 and 592015.5.peg.941)

103. isohexadecanoyl-1-acylglycerol-3-phosphate O-acyltransferase (ACOAAGPATI16), EC 2.3.1.51
   1-isohexadecanoyl-sn-glycerol 3-phosphate (14-methyl-pentadecanoyl, iso-C16) + fa6coa,Iso-C16:0 CoA Isohexadecanoyl-CoA => CoA + H+ + 1,2-diisohexadecanoyl-sn-glycerol 3-phosphate (14-methyl-pentadecanoyl, iso-C16)  (cytosol)
   Genes: 592015.5.peg.548

104. isohexadecanoyl-phosphatidate cytidylyltransferase (DASYNI16), EC 2.7.7.41
   CTP + H+ + 1,2-diisohexadecanoyl-sn-glycerol 3-phosphate (14-methyl-pentadecanoyl, iso-C16) => CDP-1,2-diisohexadecanoylglycerol (14-methyl-pentadecanoyl, iso-C16) + Diphosphate  (cytosol)
   Genes: 592015.5.peg.111 and 592015.5.peg.2340

105. isohexadecanoyl-CDPdiacylglycerolsn-glycerol-3-phosphate 3-phosphatidyltransferase (PGSAI16), EC 2.7.8.5
   CDP-1,2-diisohexadecanoylglycerol (14-methyl-pentadecanoyl, iso-C16) + Glycerol 3-phosphate => CMP + H+ + Phosphatidylglycerophosphate (14-methylpentadecanoyl, iso-C16)  (cytosol)
   Genes: 592015.5.peg.1206

106. isohexadecanoyl-Phosphatidylglycerophosphate phosphohydrolase (PGPPI16), EC 3.1.3.27
   H2O + Phosphatidylglycerophosphate (14-methylpentadecanoyl, iso-C16) => Phosphatidylglycerol (14-methylpentadecanoyl, iso-C16) + phosphate  (cytosol)
   Genes: 592015.5.peg.2249

107. isohexadecanoyl-CDPdiacylglycerol-serine O-phosphatidyltransferase (PSSAI16), EC 2.7.8.8
   CDP-1,2-diisohexadecanoylglycerol (14-methyl-pentadecanoyl, iso-C16) + L-serine => CMP + H+ + Phosphatidylserine (14-methyl-pentadecanoyl, iso-C16)  (cytosol)
   Genes: 592015.5.peg.299

108. isohexadecanoyl-phosphatidylserine decarboxylase (PSDI16), EC 4.1.1.65
   H+ + Phosphatidylserine (14-methyl-pentadecanoyl, iso-C16) => CO2 + Phosphatidylethanolamine (14-methyl-pentadecanoyl, iso-C16)  (cytosol)
   Genes: 592015.5.peg.300

109. isoheptadecanoyl-glycerol-3-phosphate O-acyltransferase (G3PATI17), EC 2.3.1.15
   Glycerol 3-phosphate + fa11coa, Iso-C17:0 CoA Isoheptadecanoyl-CoA => 1-isoheptadecanoyl-sn-glycerol 3-phosphate (15-methyl-hexadecanoyl, iso-C17) + CoA  (cytosol)
   Genes: (592015.5.peg.1504 and 592015.5.peg.941) or (592015.5.peg.1988 and 592015.5.peg.941)

110. isoheptadecanoyl-1-acylglycerol-3-phosphate O-acyltransferase (ACOAAGPATI17), EC 2.3.1.51
   1-isoheptadecanoyl-sn-glycerol 3-phosphate (15-methyl-hexadecanoyl, iso-C17) + fa11coa, Iso-C17:0 CoA Isoheptadecanoyl-CoA => CoA + 1,2-diisoheptadecanoyl-sn-glycerol 3-phosphate (15-methyl-hexadecanoyl, iso-C17)  (cytosol)
   Genes: 592015.5.peg.548

111. isoheptadecanoyl-phosphatidate cytidylyltransferase (DASYNI17), EC 2.7.7.41
   CTP + H+ + 1,2-diisoheptadecanoyl-sn-glycerol 3-phosphate (15-methyl-hexadecanoyl, iso-C17) => CDP-1,2-diisoheptadecanoylglycerol (15-methyl-hexadecanoyl, iso-C17) + Diphosphate  (cytosol)
   Genes: 592015.5.peg.111 and 592015.5.peg.2340

112. isoheptadecanoyl-CDPdiacylglycerolsn-glycerol-3-phosphate 3-phosphatidyltransferase (PGSAI17), EC 2.7.8.5
   CDP-1,2-diisoheptadecanoylglycerol (15-methyl-hexadecanoyl, iso-C17) + Glycerol 3-phosphate => CMP + H+ + Phosphatidylglycerophosphate (15-methyl-hexadecanoyl, iso-C17)  (cytosol)
   Genes: 592015.5.peg.1206

113. isoheptadecanoyl-Phosphatidylglycerophosphate phosphohydrolase (PGPPI17), EC 3.1.3.27
   H2O + Phosphatidylglycerophosphate (15-methyl-hexadecanoyl, iso-C17) => Phosphatidylglycerol (15-methyl-hexadecanoyl, iso-C17) + phosphate  (cytosol)
   Genes: 592015.5.peg.2249

114. isoheptadecanoyl-CDPdiacylglycerol-serine O-phosphatidyltransferase (PSSAI17), EC 2.7.8.8
   CDP-1,2-diisoheptadecanoylglycerol (15-methyl-hexadecanoyl, iso-C17) + L-serine => CMP + H+ + Phosphatidylserine (15-methyl-hexadecanoyl, iso-C17)  (cytosol)
   Genes: 592015.5.peg.299

115. isoheptadecanoyl-phosphatidylserine decarboxylase (PSDI17), EC 4.1.1.65
   H+ + Phosphatidylserine (15-methyl-hexadecanoyl, iso-C17) => CO2 + Phosphatidylethanolamine (15-methyl-hexadecanoyl, iso-C17)  (cytosol)
   Genes: 592015.5.peg.300

116. Glycerol-3-Phosphate Dehydrogenase (NAD) (G3PD1), EC 1.1.1.94
   Glycerol 3-phosphate + NAD+ <=> Dihydroxyacetone phosphate + H+ + NADH  (cytosol)
   Genes: 592015.5.peg.2258

117. Alkaline Phosphatase (ALKP), EC 3.1.3.1
   Dihydroxyacetone phosphate + H2O => glycerone + phosphate  (cytosol)
   Genes: 592015.5.peg.813

118. glycerol-3-phosphate dehydrogenase (NADP) (G3PD2), EC 1.1.1.94
   Glycerol 3-phosphate + NADP+ => Dihydroxyacetone phosphate + H+ + NADPH  (cytosol)
   Genes: 592015.5.peg.2258

119. Phosphatidylserine syntase (n-C14:0) (PSSA140), EC 2.7.8.8
   CDP-1,2-ditetradecanoylglycerol + L-serine => CMP + H+ + phosphatidylserine (ditetradecanoyl, n-C14:0)  (cytosol)
   Genes: 592015.5.peg.299

120. Phosphatidylserine decarboxylase (n-C14:0) (PSD140), EC 4.1.1.65
   H+ + phosphatidylserine (ditetradecanoyl, n-C14:0) => CO2 + phosphatidylethanolamine (ditetradecanoyl, n-C14:0)  (cytosol)
   Genes: 592015.5.peg.300